# Tryptophan metabolism - Thermoactinomyces vulgaris
KEGG pathway tvu00380
Organism: Thermoactinomyces vulgaris (Prokaryotes > Bacteria > Bacilli > Thermoactinomyces)
Derived from the reference map by orthology, which does not show that the pathway is active here.
Class: Metabolism > Amino acid metabolism

Reactions:
* L-Formylkynurenine => L-Kynurenine. L-Formylkynurenine + H2O <=> Formate + L-Kynurenine (R01959, EC 3.5.1.9). Catalysed by arylformamidase: kynB (AB849_001365), AB849_012750.
* 3-Hydroxy-L-kynurenine => 3-Hydroxyanthranilate. 3-Hydroxy-L-kynurenine + H2O <=> 3-Hydroxyanthranilate + L-Alanine (R02668, EC 3.7.1.3). Catalysed by kynureninase: kynU (AB849_001370).
* 3-Hydroxyanthranilate => Cinnavalininate. 2 3-Hydroxyanthranilate + 4 Oxygen <=> Cinnavalininate + 2 Superoxide + 2 Hydrogen peroxide + 2 H+ (R02670, EC 1.11.1.6). Catalysed by catalase: AB849_001635, AB849_003765.
* Indole-3-acetaldehyde => Indole-3-acetate. Indole-3-acetaldehyde + NAD+ + H2O <=> Indole-3-acetate + NADH + H+ (R02678, EC 1.2.1.3). Catalysed by aldehyde dehydrogenase (NAD+): AB849_008150.
* L-Tryptophan => Indolepyruvate. L-Tryptophan + H2O + Oxygen <=> Indolepyruvate + Ammonia + Hydrogen peroxide (R00677, EC 1.4.3.2). Catalysed by L-amino-acid oxidase: AB849_001750.
* L-Formylkynurenine => Formylanthranilate. L-Formylkynurenine + H2O <=> Formylanthranilate + L-Alanine (R03936, EC 3.7.1.3). Catalysed by kynureninase: kynU.
* Formylanthranilate => Anthranilate. Formylanthranilate + H2O <=> Formate + Anthranilate (R00988, EC 3.5.1.9). Catalysed by arylformamidase: kynB, AB849_012750.
* L-Kynurenine => Anthranilate. L-Kynurenine + H2O <=> Anthranilate + L-Alanine (R00987, EC 3.7.1.3). Catalysed by kynureninase: kynU.
* 2-Oxoadipate => Glutaryl-CoA. 2-Oxoadipate + CoA + NAD+ <=> Glutaryl-CoA + CO2 + NADH + H+ (R01933, EC 1.2.1.-). Catalysed by dihydrolipoyl dehydrogenase: lpdA (AB849_006985), lpdA (AB849_012390).
* Crotonoyl-CoA => (S)-3-Hydroxybutanoyl-CoA. (S)-3-Hydroxybutanoyl-CoA <=> Crotonoyl-CoA + H2O (R03026, EC 4.2.1.17). Catalysed by enoyl-CoA hydratase: AB849_007140.
* Acetoacetyl-CoA => Acetyl-CoA. 2 Acetyl-CoA <=> CoA + Acetoacetyl-CoA (R00238, EC 2.3.1.9). Catalysed by acetyl-CoA C-acetyltransferase: AB849_005175.
* 5-Hydroxy-N-formylkynurenine => 5-Hydroxykynurenine. 5-Hydroxy-N-formylkynurenine + H2O <=> 5-Hydroxykynurenine + Formate (R04911, EC 3.5.1.9). Catalysed by arylformamidase: kynB, AB849_012750.
* 5-Hydroxyindoleacetaldehyde => 5-Hydroxyindoleacetate. 5-Hydroxyindoleacetaldehyde + NAD+ + H2O <=> 5-Hydroxyindoleacetate + H+ + NADH (R04903, EC 1.2.1.3). Catalysed by aldehyde dehydrogenase (NAD+): AB849_008150.
